Organism: Zunongwangia atlantica 22II14-10F7. Proteins placed by automatic annotation (unreviewed entries).

Sub-pathway: L-homocysteine from S-adenosyl-L-homocysteine
Step 1 of 1: adenosylhomocysteinase (EC 3.13.2.1). Genes: ahcY (IIF7_08206, A0A1Y1T4W6)
  S-adenosyl-L-homocysteine + H2O = L-homocysteine + adenosine [RHEA:21708]

Pathway: L-homocysteine biosynthesis (amino-acid biosynthesis) in Zunongwangia atlantica 22II14-10F7.
